Pathway: Flagellar assembly - Leptothrix cholodnii
KEGG pathway lch02040
Organism: Leptothrix cholodnii (Prokaryotes > Bacteria > Betaproteobacteria > Leptothrix)
Derived from the reference map by orthology, which does not show that the pathway is active here.
Class: Cellular Processes > Cell motility

[Genes]
- Lcho_1015: flagellar hook-basal body complex subunit FliE [K02408]
- Lcho_1016: flagellar M-ring protein FliF [K02409]
- Lcho_1017: flagellar motor switch protein FliG [K02410]
- Lcho_1018: flagellar assembly protein FliH [K02411]
- Lcho_1019: flagellar protein export ATPase FliI [K02412; EC 7.4.2.8]
- Lcho_1020: flagellar export protein FliJ [K02413]
- Lcho_1021: flagellar hook-length control protein [K02414]
- Lcho_1022: flagellar basal body-associated protein FliL [K02415]
- Lcho_1023: flagellar motor switch protein FliM [K02416]
- Lcho_1024: flagellar motor switch protein FliN [K02417]
- Lcho_1025: flagellar biosynthesis protein FliO [K02418]
- Lcho_1026: flagellar biosynthetic protein FliP [K02419]
- Lcho_1027: flagellar biosynthetic protein FliQ [K02420]
- Lcho_1028: flagellar biosynthetic protein FliR [K02421]
- Lcho_1619: flagellar biosynthesis protein FlhA [K02400]
- Lcho_1618: flagellar biosynthetic protein FlhB [K02401]
- Lcho_2735: flagella basal body P-ring formation protein FlgA [K02386]
- Lcho_2734: flagellar basal-body rod protein FlgB [K02387]
- Lcho_2733: flagellar basal-body rod protein FlgC [K02388]
- Lcho_2732: flagellar hook capping protein [K02389]
- Lcho_2731: protein of unknown function DUF1078 domain protein [K02390]
- Lcho_2730: flagellar basal-body rod protein FlgF [K02391]
- Lcho_2729: flagellar basal-body rod protein FlgG [K02392]
- Lcho_2728: flagellar L-ring protein [K02393]
- Lcho_2727: flagellar P-ring protein [K02394]
- Lcho_2726: flagellar rod assembly protein/muramidase FlgJ [K02395]
- Lcho_2725: flagellar hook-associated protein FlgK [K02396]
- Lcho_2724: flagellar hook-associated protein 3 [K02397]
- Lcho_1009: flagellin domain protein [K02406]
- Lcho_1010: flagellin domain protein [K02406]
- Lcho_1011: flagellar hook-associated 2 domain protein [K02407]
- Lcho_1012: flagellar protein FliS [K02422]
- Lcho_1013: flagellar chaperone [K02423]
- Lcho_1001: chemotaxis signal transduction protein CheY [K02556]
- Lcho_1000: OmpA/MotB domain protein [K02557]
- Lcho_2736: anti-sigma-28 factor, FlgM [K02398]
- Lcho_2562: RNA polymerase, sigma 70 subunit, RpoD [K03086]
- Lcho_0151: flagellar transcriptional activator [K02403]
- Lcho_1005: flagellar transcriptional activator [K02403]
- Lcho_0152: flagellar transcriptional activator FlhC [K02402]
- Lcho_1004: flagellar transcriptional activator FlhC [K02402]
- Lcho_4225: RNA polymerase, sigma 54 subunit, RpoN [K03092]
- Lcho_1327: putative RNA polymerase, sigma 28 subunit, FliA/WhiG family [K02405]
- Lcho_1622: RNA polymerase, sigma 28 subunit, FliA/WhiG [K02405]
